Organism: Lonicera japonica
Source: MapMan bin assignment (PLAZA 5.0)

Genes assigned to this bin (1):
- Lj3C1014G6

MapMan bin: Protein biosynthesis > organelle machinery > plastidial ribosome > large ribosomal subunit proteome > component psRPL15
Identifier: 17.7.2.1.13
Parent bin: Protein biosynthesis > organelle machinery > plastidial ribosome > large ribosomal subunit proteome
